S-adenosyl-L-methionine salvage I in Pylaiella littoralis
Subsystem of 16bestgem Pylaiella littoralis, a genome-scale metabolic model of Pylaiella littoralis. It holds 3 reactions and 4 genes.

- S-adenosyl-L-homocysteine + H2O → S-ribosyl-L-homocysteine + adenine in the cytosol. S-Adenosyl-L-homocysteine homocysteinylribohydrolase, encoded by P_littoralis_Contig390_17_2.
- 5-methyltetrahydropteroyl tri-L-glutamate + L-homocysteine → tetrahydropteroyl tri-L-glutamate + L-methionine in the cytosol. 5-methyltetrahydropteroyltri-L-glutamate:L-homocysteine S-methyltransferase, encoded by (P_littoralis_Contig69_12_1) or (P_littoralis_Contig146_82_2).
- ATP + L-methionine + H2O → S-adenosyl-L-methionine + phosphate + diphosphate in the cytosol. ATP:L-methione S-adenosyltransferase, encoded by P_littoralis_Contig558_23_2.